Formaldehyde degradation in Paracoccus liaowanqingii

Class: One-carbon metabolism. Proteins placed by automatic annotation (unreviewed entries).

Sub-pathway: formate from formaldehyde (glutathione route)
Step 1 of 3: S-(hydroxymethyl)glutathione synthase (EC 4.4.1.22). Genes: gfa (E4L95_00510, A0A4P7HPJ3), gfa (E4L95_19785, A0A4Z1BH89)
  S-(hydroxymethyl)glutathione = glutathione + formaldehyde [RHEA:22488]
